Pantothenate and CoA biosynthesis - Mycoplasmopsis gallinacea
KEGG pathway mgb00770
Organism: Mycoplasmopsis gallinacea (Prokaryotes > Bacteria > Mycoplasmatota > Mycoplasmopsis)
Projected from a reference pathway through KEGG orthologs, so not all of it need apply to this organism.
Only part of this genome's gene assignments is listed here.
Class: Metabolism > Metabolism of cofactors and vitamins

Reactions:
- D-4'-Phosphopantothenate => (R)-4'-Phosphopantothenoyl-L-cysteine. CTP + D-4'-Phosphopantothenate + L-Cysteine <=> CMP + Diphosphate + (R)-4'-Phosphopantothenoyl-L-cysteine (R04231, EC 6.3.2.5). Catalysed by phosphopantothenoylcysteine decarboxylase / phosphopantothenate---cysteine ligase: VO56_02795.
- (R)-4'-Phosphopantothenoyl-L-cysteine => Pantetheine 4'-phosphate. (R)-4'-Phosphopantothenoyl-L-cysteine <=> Pantetheine 4'-phosphate + CO2 (R03269, EC 4.1.1.36). Catalysed by phosphopantothenoylcysteine decarboxylase / phosphopantothenate---cysteine ligase: VO56_02795.
- Pantetheine 4'-phosphate <=> Dephospho-CoA. ATP + Pantetheine 4'-phosphate <=> Diphosphate + Dephospho-CoA (R03035, EC 2.7.7.3). Catalysed by pantetheine-phosphate adenylyltransferase: coaD (VO56_02005).
- 3-Aminopropanal => beta-Alanine. 3-Aminopropanal + NAD+ + H2O <=> beta-Alanine + NADH + H+ (R00904, EC 1.2.1.3). Catalysed by aldehyde dehydrogenase (NAD+): VO56_00895.
